A KEGG organism pathway
Organism: Halosquirtibacter laminarini (Prokaryotes > Bacteria > Bacteroidota > Halosquirtibacter)
The steps and any description are KEGG's general ones. This genome's genes are matched to them by orthology.
Only part of this genome's gene assignments is listed here.

## Reactions
- L-Glutamate => gamma-L-Glutamyl-L-cysteine. ATP + L-Glutamate + L-Cysteine <=> ADP + Orthophosphate + gamma-L-Glutamyl-L-cysteine (R00894, EC 6.3.2.2). Catalysed by glutamate---cysteine ligase / glutathione synthase: gshAB (K4L44_08390).
- gamma-L-Glutamyl-L-cysteine => Glutathione. ATP + gamma-L-Glutamyl-L-cysteine + Glycine <=> ADP + Orthophosphate + Glutathione (R00497, EC 6.3.2.3). Catalysed by glutamate---cysteine ligase / glutathione synthase: gshAB.
- NADP+ => NADPH. Isocitrate + NADP+ <=> 2-Oxoglutarate + CO2 + NADPH + H+ (R00267, EC 1.1.1.42). Catalysed by isocitrate dehydrogenase: K4L44_07835.
- NADP+ => NADPH. 6-Phospho-D-gluconate + NADP+ <=> D-Ribulose 5-phosphate + CO2 + NADPH + H+ (R01528, EC 1.1.1.44). Catalysed by 6-phosphogluconate dehydrogenase: gnd (K4L44_10845).
- NADP+ => NADPH. beta-D-Glucose 6-phosphate + NADP+ <=> D-Glucono-1,5-lactone 6-phosphate + NADPH + H+ (R02736, EC 1.1.1.363, 1.1.1.49). Catalysed by glucose-6-phosphate 1-dehydrogenase: zwf (K4L44_02245).

This pathway is Glutathione metabolism - Halosquirtibacter laminarini.
KEGG pathway hlam00480
Class: Metabolism > Metabolism of other amino acids
